Organism: Methylobacterium tarhaniae. Proteins placed by automatic annotation (unreviewed entries).

Sub-pathway: UDP-alpha-D-glucuronate from UDP-alpha-D-glucose
Step 1 of 1: UDP-glucose 6-dehydrogenase (EC 1.1.1.22). Genes: VQ03_26715 (A0A0J6S993)
  UDP-alpha-D-glucose + 2 NAD(+) + H2O = UDP-alpha-D-glucuronate + 2 NADH + 3 H(+) [RHEA:23596]

Pathway: UDP-alpha-D-glucuronate biosynthesis (nucleotide-sugar biosynthesis) in Methylobacterium tarhaniae.
